# Thiamine metabolism - Dyella thailandensis
KEGG pathway dtd00730
Organism: Dyella thailandensis (Prokaryotes > Bacteria > other Gammaproteobacteria > Dyella)
Genes are placed on KEGG's reference pathway by orthology. The organism may not use every step.
Only part of this genome's gene assignments is listed here.
Class: Metabolism > Metabolism of cofactors and vitamins

## Reactions
* Thiamin monophosphate => Thiamin diphosphate. ATP + Thiamin monophosphate <=> ADP + Thiamin diphosphate (R00617, EC 2.7.4.16). Catalysed by thiamine-monophosphate kinase: thiL (ACQVBX_11405).
